AGORA2 Bacteroides faecis ERR2221133: NAD metabolism
Organism: Bacteroides faecis ERR2221133
15 reactions and 12 genes.

1. L-aspartate oxidase, EC 1.4.3.16
   L-aspartate + H2O + O2 -> Hydrogen peroxide + Ammonium + Oxaloacetate  (cytosol)
   Genes: ERR2221133.contigs.RAST.CDS.3004

2. L-aspartate oxidase, EC 1.4.3.16
   L-aspartate + Fumarate -> H+ + Iminoaspartate + Succinate  (cytosol)

3. quinolinate synthase, EC 4.1.99.-
   Dihydroxyacetone phosphate + Iminoaspartate -> 2 H2O + phosphate + quinolinate(2-)  (cytosol)
   Genes: ERR2221133.contigs.RAST.CDS.3018

4. Nicotinate-Nucleotide Diphosphorylase (Carboxylating), EC 2.4.2.19
   2 H+ + 5-Phospho-alpha-D-ribose 1-diphosphate + quinolinate(2-) -> CO2 + Nicotinate D-ribonucleotide + Diphosphate  (cytosol)
   Genes: ERR2221133.contigs.RAST.CDS.2175

5. Nicotinate-Nucleotide Adenylyltransferase, EC 2.7.7.1, 2.7.7.18
   ATP + H+ + Nicotinate D-ribonucleotide -> Deamino-NAD+ + Diphosphate  (cytosol)
   Genes: ERR2221133.contigs.RAST.CDS.349

6. NAD synthase (nh3), EC 6.3.1.5, 6.3.5.1
   ATP + Deamino-NAD+ + Ammonium -> AMP + H+ + NAD+ + Diphosphate  (cytosol)
   Genes: ERR2221133.contigs.RAST.CDS.2004

7. NAD Synthase (Glutamine-Hydrolysing), EC 6.3.5.1
   ATP + Deamino-NAD+ + L-glutamine + H2O -> AMP + L-glutamate + H+ + NAD+ + Diphosphate  (cytosol)
   Genes: ERR2221133.contigs.RAST.CDS.2004

8. Nicotinate-nucleotide dimethylbenzimidazole phosphoribosyltransferase, EC 2.4.2.21
   5,6-Dimethylbenzimidazole + Nicotinate D-ribonucleotide -> N1-(5-Phospho-alpha-D-ribosyl)-5,6-dimethylbenzimidazole + H+ + Nicotinate  (cytosol)

9. NAPRTase, EC 2.4.2.11
   H+ + Nicotinate + 5-Phospho-alpha-D-ribose 1-diphosphate -> Nicotinate D-ribonucleotide + Diphosphate  (cytosol)
   Genes: ERR2221133.contigs.RAST.CDS.1724

10. Nicotinate D-Ribonucleotide Phosphohydrolase, EC 3.1.3.-, 3.1.3.5
   H2O + Nicotinate D-ribonucleotide -> Nicotinate D-ribonucleoside + phosphate  (cytosol)
   Genes: ERR2221133.contigs.RAST.CDS.1762 or ERR2221133.contigs.RAST.CDS.1763 or ERR2221133.contigs.RAST.CDS.1201

11. nucleotide phosphatase, EC 2.4.2.1
   H+ + Nicotinate + alpha-D-Ribose 1-phosphate <-> Nicotinate D-ribonucleoside + phosphate  (cytosol)
   Genes: ERR2221133.contigs.RAST.CDS.366 or ERR2221133.contigs.RAST.CDS.150

12. L-aspartate oxidase, EC 1.4.3.16
   L-aspartate + O2 -> Hydrogen peroxide + H+ + Iminoaspartate  (cytosol)
   Genes: ERR2221133.contigs.RAST.CDS.3004

13. NAD Kinase, EC 2.7.1.23
   ATP + NAD+ -> ADP + H+ + NADP+  (cytosol)
   Genes: ERR2221133.contigs.RAST.CDS.4075

14. NAD kinase (dTTP), EC 2.7.1.23
   dTTP + NAD+ -> dTDP + H+ + NADP+  (cytosol)
   Genes: ERR2221133.contigs.RAST.CDS.4075

15. Purine-Nucleoside Phosphorylase, EC 2.4.2.-, 2.4.2.1
   phosphate + N-Ribosylnicotinamide <-> H+ + Nicotinamide + alpha-D-Ribose 1-phosphate  (cytosol)
   Genes: ERR2221133.contigs.RAST.CDS.366 or ERR2221133.contigs.RAST.CDS.150

Genes: ERR2221133.contigs.RAST.CDS.3004, ERR2221133.contigs.RAST.CDS.4075, ERR2221133.contigs.RAST.CDS.2004, ERR2221133.contigs.RAST.CDS.1724, ERR2221133.contigs.RAST.CDS.349, ERR2221133.contigs.RAST.CDS.2175, ERR2221133.contigs.RAST.CDS.366, ERR2221133.contigs.RAST.CDS.150, ERR2221133.contigs.RAST.CDS.1762, ERR2221133.contigs.RAST.CDS.1763, ERR2221133.contigs.RAST.CDS.1201, ERR2221133.contigs.RAST.CDS.3018